Phytohormone action > signalling peptides > CRP (cysteine-rich-peptide) category > GASA/GAST-peptide activity > GASA-precursor polypeptide
Cucumis sativus, MapMan bin assignment (MapMan store resource 536)

Identifier: 11.10.2.1.1
Parent bin: Phytohormone action > signalling peptides > CRP (cysteine-rich-peptide) category > GASA/GAST-peptide activity

Genes assigned to this bin (9):
csav3_3g042060 csav3_3g042990 csav3_2g026300 csav3_3g041480 csav3_1g008270 csav3_4g000520 csav3_6g043760 csav3_3g045860 csav3_2g029490
